Ubiquinone biosynthesis in Equus caballus

Class: Cofactor biosynthesis. Proteins placed by automatic annotation (unreviewed entries).

Member: 4-hydroxybenzoate polyprenyltransferase (EC 2.5.1.39). Genes: COQ2 (A0A3Q2HI85)
  an all-trans-polyprenyl diphosphate + 4-hydroxybenzoate = a 4-hydroxy-3-(all-trans-polyprenyl)benzoate + diphosphate [RHEA:44504]
  all-trans-decaprenyl diphosphate + 4-hydroxybenzoate = 4-hydroxy-3-(all-trans-decaprenyl)benzoate + diphosphate [RHEA:44564]
  all-trans-nonaprenyl diphosphate + 4-hydroxybenzoate = 4-hydroxy-3-(all-trans-nonaprenyl)benzoate + diphosphate [RHEA:17709]
Member: 4-hydroxybenzoate polyprenyltransferase (EC 2.5.1.39). Genes: UBIAD1 (F7C425)
  all-trans-decaprenyl diphosphate + 4-hydroxybenzoate = 4-hydroxy-3-(all-trans-decaprenyl)benzoate + diphosphate [RHEA:44564]
  menadiol + (2E,6E,10E)-geranylgeranyl diphosphate = menaquinol-4 + diphosphate [RHEA:74083]
Member: 2-methoxy-6-polyprenyl-1,4-benzoquinol methylase (EC 2.1.1.201). Genes: COQ5 (F7AVJ5)
  2-methoxy-6-(all-trans-decaprenyl)benzene-1,4-diol + S-adenosyl-L-methionine = 5-methoxy-2-methyl-3-(all-trans-decaprenyl)benzene-1,4-diol + S-adenosyl-L-homocysteine + H(+) [RHEA:44764]
Member: polyprenyldihydroxybenzoate methyltransferase (EC 2.1.1.114); 3-demethylubiquinol 3-O-methyltransferase (EC 2.1.1.64). Genes: COQ3 (F6Z4C3)
  a 3-demethylubiquinone + S-adenosyl-L-methionine = a ubiquinone + S-adenosyl-L-homocysteine [RHEA:81215]
  3,4-dihydroxy-5-(all-trans-decaprenyl)benzoate + S-adenosyl-L-methionine = 4-hydroxy-3-methoxy-5-(all-trans-decaprenyl)benzoate + S-adenosyl-L-homocysteine + H(+) [RHEA:44492]
  3-demethylubiquinol-10 + S-adenosyl-L-methionine = ubiquinol-10 + S-adenosyl-L-homocysteine + H(+) [RHEA:44412]
Member: 4-hydroxy-3-polyprenylbenzoate 5-hydroxylase (EC 1.14.15.45); 2-methoxy-6-polyprenylphenol 4-hydroxylase (EC 1.14.15.46). Genes: COQ6 (F6W424)
  4-hydroxy-3-(all-trans-decaprenyl)benzoate + 2 reduced [2Fe-2S]-[ferredoxin] + O2 + 2 H(+) = 3,4-dihydroxy-5-(all-trans-decaprenyl)benzoate + 2 oxidized [2Fe-2S]-[ferredoxin] + H2O [RHEA:81259]
  2-methoxy-6-(all-trans-decaprenyl)phenol + 2 reduced [2Fe-2S]-[ferredoxin] + O2 + 2 H(+) = 2-methoxy-6-(all-trans-decaprenyl)benzene-1,4-diol + 2 oxidized [2Fe-2S]-[ferredoxin] + H2O [RHEA:81295]
Other members. Genes: COQ9 (F6TD34), COQ7 (F6YA13), COQ8A (F7DBK5)
